XMP biosynthesis via salvage pathway in Alkalihalobacillus trypoxylicola

Class: Purine metabolism. Proteins placed by automatic annotation (unreviewed entries).

Sub-pathway: XMP from xanthine
Step 1 of 1: xanthine phosphoribosyltransferase (EC 2.4.2.22). Genes: xpt (AZF04_05100, A0A161PG38)
  XMP + diphosphate = xanthine + 5-phospho-alpha-D-ribose 1-diphosphate [RHEA:10800]
